MapMan bin: Protein homeostasis > ubiquitin-proteasome system > ubiquitin-fold protein conjugation > ubiquitin conjugation (ubiquitylation) > ubiquitin-ligase E3 activities > RING-domain E3 ligase activities > RING-H2-class ligase activities > BTL-subclass ligase
Species: Arabidopsis thaliana
Database: MapMan bin assignment (PLAZA 5.0)
Identifier: 19.2.2.1.4.3.3.2
Parent bin: Protein homeostasis > ubiquitin-proteasome system > ubiquitin-fold protein conjugation > ubiquitin conjugation (ubiquitylation) > ubiquitin-ligase E3 activities > RING-domain E3 ligase activities > RING-H2-class ligase activities

Genes assigned to this bin (12):
AT1G55530 AT3G13430 AT3G19950 AT3G56580 AT4G26400 AT5G01980 ATCRT1 CIP8 RDUF1 RDUF2 RHC1A RHC2A
